# Lipid metabolism > fatty acid biosynthesis > fatty acid desaturation > trans-delta-3-hexadecenoic acid phosphatidylglycerol desaturase (FAD4)

Organism: Punica granatum
Source: MapMan bin assignment (PLAZA 5.0)

Genes assigned to this bin (1):
- PGR083G2742

Identifier: 5.1.7.4
Parent bin: Lipid metabolism > fatty acid biosynthesis > fatty acid desaturation
